A KEGG organism pathway
Organism: Neisseria lisongii (Prokaryotes > Bacteria > Betaproteobacteria > Neisseria)
Genes are placed on KEGG's reference pathway by orthology. The organism may not use every step.

Genes
mfd (PJU73_04850): transcription-repair coupling factor [K03723; EC 5.6.2.4]
uvrA (PJU73_01545): excinuclease ABC subunit UvrA [K03701]
uvrB (PJU73_02925): excinuclease ABC subunit UvrB [K03702]
uvrC (PJU73_03865): excinuclease ABC subunit UvrC [K03703]
PJU73_06585: UvrD-helicase domain-containing protein [K03657; EC 5.6.2.4]
polA (PJU73_07435): DNA polymerase I [K02335; EC 2.7.7.7]
ligA (PJU73_02090): NAD-dependent DNA ligase LigA [K01972; EC 6.5.1.2]

The pathway described above: Nucleotide excision repair - Neisseria lisongii
KEGG pathway nls03420
Class: Genetic Information Processing > Replication and repair

Nucleotide excision repair (NER) is a mechanism to recognize and repair bulky DNA damage caused by compounds, environmental carcinogens, and exposure to UV-light. In humans hereditary defects in the NER pathway are linked to at least three diseases: xeroderma pigmentosum (XP), Cockayne syndrome (CS), and trichothiodystrophy (TTD). The repair of damaged DNA involves at least 30 polypeptides within two different sub-pathways of NER known as transcription-coupled repair (TCR-NER) and global genome repair (GGR-NER). TCR refers to the expedited repair of lesions located in the actively transcribed strand of genes by RNA polymerase II (RNAP II). In GGR-NER the first step of damage recognition involves XPC-hHR23B complex together with XPE complex (in prokaryotes, uvrAB complex). The following steps of GGR-NER and TCR-NER are similar.
